MapMan bin: Protein translocation > mitochondrion > inner mitochondrion membrane TIM translocation system > component Pam16
Species: Medicago truncatula
Database: MapMan bin assignment (PLAZA 5.0)
Identifier: 23.2.3.1
Parent bin: Protein translocation > mitochondrion > inner mitochondrion membrane TIM translocation system

Genes assigned to this bin (3):
- Medtr1g098440
- Medtr4g116100
- Medtr6g037640
